Regulation of leaf development

Organism: Malus domestica
Source: Plant Reactome R-MDO-9627657; GO: leaf development (GO:0048366)

Inferred computationally, by protein orthology, from the curated rice pathway; names of forms and residue numbers follow that pathway's proteins.

Part of: Vegetative structure development
Child pathways:
- Trans-zeatin biosynthesis

Genes (sub-pathways included) (2): LOC103404713, LOC103442522